Organism: Brassica napus
Source: MapMan bin assignment (PLAZA 5.0)

Biosynthesis (29):
C06p22290, C06p29850, C09p01480, A03p31940, C06p14350, A03p31370, C01p36380, C03p90950, A03p31390, C03p38300, A07p27110, A01p28720, C04p37820, A04p05160, A08p01870, A03p66180, C03p38280, A05p18730, A07p22230, A01p28730, C01p36370, A02p22860, C07p00250, A08p11060, C02p36680,
A09p01380, C04p26170, C05p42800, C03p38960

MapMan bin: Cell wall organisation > pectin > rhamnogalacturonan II
Identifier: 21.3.3
Parent bin: Cell wall organisation > pectin
Child terms with annotated genes: Cell wall organisation > pectin > rhamnogalacturonan II > biosynthesis (29)
